One subsystem of EMBL GEMs Cryptosporangium aurantiacum DSM 46144, a genome-scale metabolic model of Cryptosporangium aurantiacum DSM 46144: 51 reactions and 47 genes.
The model file names no subsystems; reactions are grouped by the subsystem or pathway that their identifiers have in BiGG, VMH, KEGG or MetaCyc, so a group may be only a fragment of its pathway.

1. Acyl-CoA dehydrogenase (butanoyl-CoA), EC 1.3.99.3
   Butanoyl-CoA + Flavin adenine dinucleotide oxidized ⇌ Crotonoyl-CoA + Flavin adenine dinucleotide reduced  (cytosol)
   Genes: WP_073251597.1 or WP_073251718.1 or WP_073251873.1 or WP_073253044.1 or WP_073253610.1 or WP_073253614.1 or WP_073259203.1 or WP_073264245.1

2. 3-hydroxyacyl-CoA dehydratase (3-hydroxybutanoyl-CoA), EC 4.2.1.55
   (S)-3-Hydroxybutanoyl-CoA ⇌ Crotonoyl-CoA + H2O  (cytosol)
   Genes: WP_073250422.1 or WP_073252206.1 or WP_073256112.1 or WP_073259606.1 or WP_073259719.1 or WP_073260612.1 or WP_073263665.1 or WP_073265004.1 or WP_084741546.1

3. Acyl-CoA dehydrogenase (hexanoyl-CoA), EC 1.3.99.3
   Flavin adenine dinucleotide oxidized + Hexanoyl-CoA (n-C6:0CoA) ⇌ Flavin adenine dinucleotide reduced + Trans-Hex-2-enoyl-CoA  (cytosol)
   Genes: WP_073251597.1 or WP_073251718.1 or WP_073251873.1 or WP_073253044.1 or WP_073253610.1 or WP_073253614.1 or WP_073259203.1 or WP_073264245.1

4. 3-hydroxyacyl-CoA dehydratase (3-hydroxyhexanoyl-CoA), EC 4.2.1.74
   (S)-3-Hydroxyhexanoyl-CoA ⇌ H2O + Trans-Hex-2-enoyl-CoA  (cytosol)
   Genes: WP_073250422.1 or WP_073256112.1 or WP_073259606.1 or WP_073259719.1 or WP_073259753.1 or WP_073260612.1 or WP_073263665.1 or WP_073265004.1 or WP_084741546.1

5. Acyl-CoA dehydrogenase (octanoyl-CoA), EC 1.3.99.3
   Flavin adenine dinucleotide oxidized + Octanoyl-CoA (n-C8:0CoA) ⇌ Flavin adenine dinucleotide reduced + Trans-Oct-2-enoyl-CoA  (cytosol)
   Genes: WP_073251597.1 or WP_073251718.1 or WP_073251873.1 or WP_073253044.1 or WP_073253610.1 or WP_073253614.1 or WP_073259203.1 or WP_073264245.1

6. 3-hydroxyacyl-CoA dehydratase (3-hydroxyoctanoyl-CoA), EC 4.2.1.74
   (S)-3-Hydroxyoctanoyl-CoA ⇌ H2O + Trans-Oct-2-enoyl-CoA  (cytosol)
   Genes: WP_073250422.1 or WP_073256112.1 or WP_073259606.1 or WP_073259719.1 or WP_073259753.1 or WP_073260612.1 or WP_073263665.1 or WP_073265004.1 or WP_084741546.1

7. Acyl-CoA dehydrogenase (dodecanoyl-CoA), EC 1.3.99.3
   Dodecanoyl-CoA (n-C12:0CoA) + Flavin adenine dinucleotide oxidized → Trans-Dodec-2-enoyl-CoA + Flavin adenine dinucleotide reduced  (cytosol)
   Genes: WP_073251597.1 or WP_073251718.1 or WP_073251873.1 or WP_073253044.1 or WP_073253610.1 or WP_073253614.1 or WP_073259203.1 or WP_073264245.1

8. 3-hydroxyacyl-CoA dehydratase (3-hydroxydodecanoyl-CoA), EC 4.2.1.74
   (S)-3-Hydroxydodecanoyl-CoA ⇌ Trans-Dodec-2-enoyl-CoA + H2O  (cytosol)
   Genes: WP_073250422.1 or WP_073256112.1 or WP_073259606.1 or WP_073259719.1 or WP_073260612.1 or WP_073263665.1 or WP_073265004.1 or WP_084741546.1

9. Acyl-CoA dehydrogenase (tetradecanoyl-CoA), EC 1.3.99.3
   Flavin adenine dinucleotide oxidized + Tetradecanoyl-CoA (n-C14:0CoA) ⇌ Flavin adenine dinucleotide reduced + Trans-Tetradec-2-enoyl-CoA  (cytosol)
   Genes: WP_073251597.1 or WP_073251718.1 or WP_073251873.1 or WP_073253044.1 or WP_073253610.1 or WP_073253614.1 or WP_073259203.1 or WP_073264245.1

10. 3-cis-2-trans-enoyl-CoA isomerase, EC 5.3.3.8
   Tetradecenoyl-CoA (n-C14:1CoA) ⇌ Trans-Tetradec-2-enoyl-CoA  (cytosol)
   Genes: WP_073250422.1 or WP_073256112.1 or WP_073259606.1 or WP_073259719.1 or WP_073260612.1 or WP_073262100.1 or WP_073263665.1 or WP_073265004.1 or WP_084741546.1

11. 3-hydroxyacyl-CoA dehydratase (3-hydroxytetradecanoyl-CoA), EC 4.2.1.74
   (S)-3-Hydroxytetradecanoyl-CoA ⇌ H2O + Trans-Tetradec-2-enoyl-CoA  (cytosol)
   Genes: WP_073250422.1 or WP_073256112.1 or WP_073259606.1 or WP_073259719.1 or WP_073259753.1 or WP_073260612.1 or WP_073263665.1 or WP_073265004.1 or WP_084741546.1

12. Acyl-CoA dehydrogenase (octadecanoyl-CoA)
   Flavin adenine dinucleotide oxidized + Stearoyl-CoA (n-C18:0CoA) ⇌ Flavin adenine dinucleotide reduced + Trans-Octadec-2-enoyl-CoA  (cytosol)
   Genes: WP_073251597.1 or WP_073251718.1 or WP_073251873.1 or WP_073253044.1 or WP_073253610.1 or WP_073253614.1 or WP_073259203.1 or WP_073264245.1

13. 3-cis-2-trans-enoyl-CoA isomerase, EC 5.3.3.8
   Octadecenoyl-CoA (n-C18:1CoA) ⇌ Trans-Octadec-2-enoyl-CoA  (cytosol)
   Genes: WP_073250422.1 or WP_073256112.1 or WP_073259606.1 or WP_073259719.1 or WP_073260612.1 or WP_073262100.1 or WP_073263665.1 or WP_073265004.1 or WP_084741546.1

14. 3-hydroxyacyl-CoA dehydratase (3-hydroxyoctadecanoyl-CoA), EC 4.2.1.134
   (S)-3-Hydroxyoctadecanoyl-CoA ⇌ H2O + Trans-Octadec-2-enoyl-CoA  (cytosol)
   Genes: WP_073250422.1 or WP_073256112.1 or WP_073259606.1 or WP_073259719.1 or WP_073260612.1 or WP_073263665.1 or WP_073265004.1 or WP_084741546.1

15. 3-cis-2-trans-enoyl-CoA isomerase, EC 5.3.3.8
   Hexadecenoyl-CoA (n-C16:1CoA) ⇌ Trans-Hexadec-2-enoyl-CoA  (cytosol)
   Genes: WP_073250422.1 or WP_073256112.1 or WP_073259606.1 or WP_073259719.1 or WP_073260612.1 or WP_073262100.1 or WP_073263665.1 or WP_073265004.1 or WP_084741546.1

16. Acyl-CoA dehydrogenase (hexadecanoyl-CoA), EC 1.3.99.3
   Flavin adenine dinucleotide oxidized + Palmitoyl-CoA (n-C16:0CoA) ⇌ Flavin adenine dinucleotide reduced + Trans-Hexadec-2-enoyl-CoA  (cytosol)
   Genes: WP_073251597.1 or WP_073251718.1 or WP_073251873.1 or WP_073253044.1 or WP_073253610.1 or WP_073253614.1 or WP_073259203.1 or WP_073264245.1

17. 3-hydroxyacyl-CoA dehydratase (3-hydroxyhexadecanoyl-CoA), EC 4.2.1.74
   (S)-3-Hydroxyhexadecanoyl-CoA ⇌ H2O + Trans-Hexadec-2-enoyl-CoA  (cytosol)
   Genes: WP_073250422.1 or WP_073256112.1 or WP_073259606.1 or WP_073259719.1 or WP_073259753.1 or WP_073260612.1 or WP_073263665.1 or WP_073265004.1 or WP_084741546.1

18. Acetyl-CoA C-acetyltransferase, EC 2.3.1.9
   2 Acetyl-CoA ⇌ Acetoacetyl-CoA + Coenzyme A  (cytosol)
   Genes: WP_073250364.1 or WP_073256105.1 or WP_073256286.1 or WP_073256490.1 or WP_073258094.1 or WP_073258876.1 or WP_073259663.1 or WP_073260170.1 or WP_073261374.1 or WP_073266077.1 or WP_084742126.1

19. 3-hydroxyacyl-CoA dehydrogenase (acetoacetyl-CoA), EC 1.1.1.35
   Acetoacetyl-CoA + H+ + Nicotinamide adenine dinucleotide - reduced ⇌ (S)-3-Hydroxybutanoyl-CoA + Nicotinamide adenine dinucleotide  (cytosol)
   Genes: WP_073260612.1 or WP_073263957.1 or WP_073264465.1

20. 3-hydroxyacyl-CoA dehydrogenase (acetoacetyl-CoA), EC 1.1.1.35
   (S)-3-Hydroxybutanoyl-CoA + Nicotinamide adenine dinucleotide → Acetoacetyl-CoA + H+ + Nicotinamide adenine dinucleotide - reduced  (cytosol)
   Genes: WP_073260612.1 or WP_073262100.1 or WP_073264632.1

21. 3-ketoacyl-CoA thiolase, EC 2.3.1.9
   Acetoacetyl-CoA + Coenzyme A → 2 Acetyl-CoA  (cytosol)
   Genes: WP_073251857.1 or WP_073256286.1 or WP_073258094.1 or WP_073259721.1 or WP_073264634.1

22. Acetyl-CoA C-acyltransferase (butanoyl-CoA) (r), EC 2.3.1.9
   Acetyl-CoA + Butanoyl-CoA ⇌ 3-Oxohexanoyl-CoA + Coenzyme A  (cytosol)
   Genes: WP_073256286.1 or WP_073258094.1 or WP_073259663.1 or WP_073260170.1 or WP_073266077.1

23. 3-hydroxyacyl-CoA dehydrogenase (3-oxohexanoyl-CoA), EC 1.1.1.35
   3-Oxohexanoyl-CoA + H+ + Nicotinamide adenine dinucleotide - reduced ⇌ (S)-3-Hydroxyhexanoyl-CoA + Nicotinamide adenine dinucleotide  (cytosol)
   Genes: WP_073260612.1 or WP_073263957.1 or WP_073264465.1

24. 3-hydroxyacyl-CoA dehydrogenase (3-oxohexanoyl-CoA), EC 1.1.1.35
   (S)-3-Hydroxyhexanoyl-CoA + Nicotinamide adenine dinucleotide → 3-Oxohexanoyl-CoA + H+ + Nicotinamide adenine dinucleotide - reduced  (cytosol)
   Genes: WP_073260612.1 or WP_073262100.1 or WP_073264632.1

25. Acetyl-CoA C-acyltransferase (hexanoyl-CoA) (r), EC 2.3.1.9
   Acetyl-CoA + Hexanoyl-CoA (n-C6:0CoA) ⇌ 3-Oxooctanoyl-CoA + Coenzyme A  (cytosol)
   Genes: WP_073256286.1 or WP_073258094.1 or WP_073259663.1 or WP_073260170.1 or WP_073266077.1

26. 3-hydroxyacyl-CoA dehydrogenase (3-oxooctanoyl-CoA), EC 1.1.1.35
   3-Oxooctanoyl-CoA + H+ + Nicotinamide adenine dinucleotide - reduced ⇌ (S)-3-Hydroxyoctanoyl-CoA + Nicotinamide adenine dinucleotide  (cytosol)
   Genes: WP_073260612.1 or WP_073263957.1 or WP_073264465.1

27. 3-hydroxyacyl-CoA dehydrogenase (3-oxooctanoyl-CoA), EC 1.1.1.35
   (S)-3-Hydroxyoctanoyl-CoA + Nicotinamide adenine dinucleotide → 3-Oxooctanoyl-CoA + H+ + Nicotinamide adenine dinucleotide - reduced  (cytosol)
   Genes: WP_073260612.1 or WP_073262100.1 or WP_073264632.1

28. Acetyl-CoA C-acyltransferase (octanoyl-CoA) (r), EC 2.3.1.9
   Acetyl-CoA + Octanoyl-CoA (n-C8:0CoA) ⇌ 3-Oxodecanoyl-CoA + Coenzyme A  (cytosol)
   Genes: WP_073256286.1 or WP_073258094.1 or WP_073259663.1 or WP_073260170.1 or WP_073266077.1

29. 3-hydroxyacyl-CoA dehydrogenase (3-oxodecanoyl-CoA), EC 1.1.1.35
   3-Oxodecanoyl-CoA + H+ + Nicotinamide adenine dinucleotide - reduced ⇌ (S)-3-Hydroxydecanoyl-CoA + Nicotinamide adenine dinucleotide  (cytosol)
   Genes: WP_073260612.1 or WP_073263957.1 or WP_073264465.1

30. 3-hydroxyacyl-CoA dehydratase (3-hydroxydecanoyl-CoA), EC 4.2.1.74
   (S)-3-Hydroxydecanoyl-CoA ⇌ Trans-Dec-2-enoyl-CoA + H2O  (cytosol)
   Genes: WP_073250422.1 or WP_073256112.1 or WP_073259606.1 or WP_073259719.1 or WP_073259753.1 or WP_073260612.1 or WP_073263665.1 or WP_073265004.1 or WP_084741546.1

31. Acyl-CoA dehydrogenase (decanoyl-CoA), EC 1.3.99.3
   Decanoyl-CoA (n-C10:0CoA) + Flavin adenine dinucleotide oxidized ⇌ Trans-Dec-2-enoyl-CoA + Flavin adenine dinucleotide reduced  (cytosol)
   Genes: WP_073251597.1 or WP_073251718.1 or WP_073251873.1 or WP_073253044.1 or WP_073253610.1 or WP_073253614.1 or WP_073259203.1 or WP_073264245.1

32. 3-hydroxyacyl-CoA dehydrogenase (3-oxodecanoyl-CoA), EC 1.1.1.35
   (S)-3-Hydroxydecanoyl-CoA + Nicotinamide adenine dinucleotide → 3-Oxodecanoyl-CoA + H+ + Nicotinamide adenine dinucleotide - reduced  (cytosol)
   Genes: WP_073260612.1 or WP_073262100.1 or WP_073264632.1

33. Acetyl-CoA C-acyltransferase (dodecanoyl-CoA) (r), EC 2.3.1.9
   Acetyl-CoA + Dodecanoyl-CoA (n-C12:0CoA) ⇌ 3-Oxotetradecanoyl-CoA + Coenzyme A  (cytosol)
   Genes: WP_073256286.1 or WP_073258094.1 or WP_073259663.1 or WP_073260170.1 or WP_073266077.1

34. 3-hydroxyacyl-CoA dehydrogenase (3-oxotetradecanoyl-CoA), EC 1.1.1.35
   3-Oxotetradecanoyl-CoA + H+ + Nicotinamide adenine dinucleotide - reduced ⇌ (S)-3-Hydroxytetradecanoyl-CoA + Nicotinamide adenine dinucleotide  (cytosol)
   Genes: WP_073260612.1 or WP_073263957.1 or WP_073264465.1

35. 3-hydroxyacyl-CoA dehydrogenase (3-oxotetradecanoyl-CoA), EC 1.1.1.35
   (S)-3-Hydroxytetradecanoyl-CoA + Nicotinamide adenine dinucleotide → 3-Oxotetradecanoyl-CoA + H+ + Nicotinamide adenine dinucleotide - reduced  (cytosol)
   Genes: WP_073260612.1 or WP_073262100.1 or WP_073264632.1

36. Acetyl-CoA C-acyltransferase (tetradecanoyl-CoA) (r), EC 2.3.1.9
   Acetyl-CoA + Tetradecanoyl-CoA (n-C14:0CoA) ⇌ 3-Oxohexadecanoyl-CoA + Coenzyme A  (cytosol)
   Genes: WP_073256286.1 or WP_073258094.1 or WP_073259663.1 or WP_073260170.1 or WP_073266077.1

37. 3-hydroxyacyl-CoA dehydrogenase (3-oxohexadecanoyl-CoA), EC 1.1.1.35
   3-Oxohexadecanoyl-CoA + H+ + Nicotinamide adenine dinucleotide - reduced ⇌ (S)-3-Hydroxyhexadecanoyl-CoA + Nicotinamide adenine dinucleotide  (cytosol)
   Genes: WP_073260612.1 or WP_073263957.1 or WP_073264465.1

38. 3-hydroxyacyl-CoA dehydrogenase (3-oxohexadecanoyl-CoA), EC 1.1.1.35
   (S)-3-Hydroxyhexadecanoyl-CoA + Nicotinamide adenine dinucleotide → 3-Oxohexadecanoyl-CoA + H+ + Nicotinamide adenine dinucleotide - reduced  (cytosol)
   Genes: WP_073260612.1 or WP_073262100.1 or WP_073264632.1

39. Acetyl-CoA acyltransferase (hexadecanoyl-CoA), (r)
   3-Oxooctadecanoyl-CoA + Coenzyme A ⇌ Acetyl-CoA + Palmitoyl-CoA (n-C16:0CoA)  (cytosol)
   Genes: WP_073256286.1 or WP_073258094.1 or WP_073259663.1 or WP_073259721.1 or WP_073260170.1 or WP_073264634.1

40. Acetyl-CoA carboxylase, EC 6.4.1.2
   Acetyl-CoA + ATP + Bicarbonate → ADP + H+ + Malonyl-CoA + Phosphate  (cytosol)
   Genes: WP_073254172.1 and WP_073262111.1

41. Malonyl-CoA-ACP transacylase, EC 2.3.1.86
   Acyl carrier protein + Malonyl-CoA ⇌ Coenzyme A + Malonyl-[acyl-carrier protein]  (cytosol)
   Genes: WP_073257994.1 or WP_073260483.1 or (WP_073257994.1 and WP_073260485.1)

42. Beta-ketoacyl-ACP synthase, EC 2.3.1.86
   Acetyl-ACP + H+ + Malonyl-[acyl-carrier protein] → Acyl carrier protein + Acetoacetyl-ACP + CO2  (cytosol)
   Genes: WP_073257998.1 or WP_073260484.1 or WP_073261773.1 or WP_084741389.1 or WP_084742267.1

43. Acetyl-CoA ACP transacylase, EC 2.3.1.86
   Acyl carrier protein + Acetyl-CoA ⇌ Acetyl-ACP + Coenzyme A  (cytosol)
   Genes: WP_073257998.1 or WP_073260484.1 or WP_084742267.1

44. Beta-ketoacyl-ACP synthase (2), EC 2.3.1.180
   Acetyl-CoA + H+ + Malonyl-[acyl-carrier protein] → Acetoacetyl-ACP + CO2 + Coenzyme A  (cytosol)
   Genes: WP_073257998.1 or WP_073260484.1 or WP_084742267.1

45. 3-hydroxy-myristoyl-ACP synthesis
   Dodecanoyl-ACP (n-C12:0ACP) + 2 H+ + Malonyl-[acyl-carrier protein] + Nicotinamide adenine dinucleotide phosphate - reduced → (R)-3-Hydroxytetradecanoyl-[acyl-carrier protein] + Acyl carrier protein + CO2 + Nicotinamide adenine dinucleotide phosphate  (cytosol)
   Genes: WP_073258167.1 and WP_084742267.1

46. Malonyl-ACP decarboxylase, EC 4.1.1.87
   H+ + Malonyl-[acyl-carrier protein] → Acetyl-ACP + CO2  (cytosol)
   Genes: WP_073257998.1 or WP_073260484.1 or WP_084741389.1 or WP_084742267.1

47. Acetyl-CoA C-acyltransferase (decanoyl-CoA) (r), EC 2.3.1.9
   3-Oxododecanoyl-CoA + Coenzyme A → Acetyl-CoA + Decanoyl-CoA (n-C10:0CoA)  (cytosol)
   Genes: WP_073256286.1 or WP_073258094.1 or WP_073259663.1 or WP_073260170.1 or WP_073266077.1

48. 3-hydroxyacyl-CoA dehydrogenase (3-oxododecanoyl-CoA), EC 1.1.1.35
   3-Oxododecanoyl-CoA + H+ + Nicotinamide adenine dinucleotide - reduced ⇌ (S)-3-Hydroxydodecanoyl-CoA + Nicotinamide adenine dinucleotide  (cytosol)
   Genes: WP_073260612.1 or WP_073263957.1 or WP_073264465.1

49. 3-hydroxyacyl-CoA dehydrogenase (3-oxododecanoyl-CoA), EC 1.1.1.35
   (S)-3-Hydroxydodecanoyl-CoA + Nicotinamide adenine dinucleotide → 3-Oxododecanoyl-CoA + H+ + Nicotinamide adenine dinucleotide - reduced  (cytosol)
   Genes: WP_073260612.1 or WP_073262100.1 or WP_073264632.1

50. 3-hydroxyacyl-CoA dehydrogenase (3-oxooctadecanoyl-CoA), peroxisomal, EC 1.1.1.35
   3-Oxooctadecanoyl-CoA + H+ + Nicotinamide adenine dinucleotide - reduced ⇌ (S)-3-Hydroxyoctadecanoyl-CoA + Nicotinamide adenine dinucleotide  (cytosol)
   Genes: WP_073260612.1 or WP_073263957.1 or WP_073264465.1

51. 3-hydroxyacyl-CoA dehydrogenase (3-oxooctadecanoyl-CoA), EC 1.1.1.35
   (S)-3-Hydroxyoctadecanoyl-CoA + Nicotinamide adenine dinucleotide → 3-Oxooctadecanoyl-CoA + H+ + Nicotinamide adenine dinucleotide - reduced  (cytosol)
   Genes: WP_073260612.1 or WP_073262100.1

Genes: WP_073250364.1, WP_073256105.1, WP_073256286.1, WP_073256490.1, WP_073258094.1, WP_073258876.1, WP_073259663.1, WP_073260170.1, WP_073261374.1, WP_073266077.1, WP_084742126.1, WP_073259721.1, WP_073264634.1, WP_073254172.1, WP_073262111.1, WP_073251597.1, WP_073251718.1, WP_073251873.1, WP_073253044.1, WP_073253610.1, WP_073253614.1, WP_073259203.1, WP_073264245.1, WP_073257998.1, WP_073260484.1, WP_084742267.1, WP_073250422.1, WP_073256112.1, WP_073259606.1, WP_073259719.1, WP_073260612.1, WP_073262100.1, WP_073263665.1, WP_073265004.1, WP_084741546.1, WP_073252206.1, WP_073259753.1, WP_073263957.1, WP_073264465.1, WP_073264632.1, WP_073261773.1, WP_084741389.1, WP_073258167.1, WP_073251857.1, WP_073257994.1, WP_073260483.1, WP_073260485.1

Subsystem: Membrane Lipid Metabolism